Lipoprotein biosynthesis (diacylglyceryl transfer) in Larkinella knui

Class: Protein modification. Proteins placed by automatic annotation (unreviewed entries).

Member: phosphatidylglycerol--prolipoprotein diacylglyceryl transferase (EC 2.5.1.145). Genes: lgt (EHT87_25625, A0A3P1CF12), lgt (EHT87_12050, A0A3P1CQV5)
  L-cysteinyl-[prolipoprotein] + a 1,2-diacyl-sn-glycero-3-phospho-(1'-sn-glycerol) = an S-1,2-diacyl-sn-glyceryl-L-cysteinyl-[prolipoprotein] + sn-glycerol 1-phosphate + H(+) [RHEA:56712]
